S-adenosyl-L-methionine biosynthesis in Thermococcus thioreducens

Class: Amino-acid biosynthesis. Proteins placed by automatic annotation (unreviewed entries).

Sub-pathway: S-adenosyl-L-methionine from L-methionine
Step 1 of 1: methionine adenosyltransferase (EC 2.5.1.6). Genes: mat (A3L14_05185, A0A0Q2M574)
  L-methionine + ATP + H2O = S-adenosyl-L-methionine + phosphate + diphosphate [RHEA:21080]
